Organism: Streptomyces calvus. Proteins placed by automatic annotation (unreviewed entries).

Sub-pathway: 1-deoxy-D-xylulose 5-phosphate from D-glyceraldehyde 3-phosphate and pyruvate
Step 1 of 1: 1-deoxy-D-xylulose-5-phosphate synthase (EC 2.2.1.7). Genes: dxs (CD934_03245, A0A514JLP9), dxs (CD934_06510, A0A514JM08)
  D-glyceraldehyde 3-phosphate + pyruvate + H(+) = 1-deoxy-D-xylulose 5-phosphate + CO2 [RHEA:12605]

Pathway: 1-deoxy-D-xylulose 5-phosphate biosynthesis (metabolic intermediate biosynthesis) in Streptomyces calvus.
